One subsystem of EMBL GEMs Legionella wadsworthii DSM 21896 ATCC 33877, a genome-scale metabolic model of Legionella wadsworthii DSM 21896 ATCC 33877: 3 reactions and 2 genes.
The model file names no subsystems; reactions are grouped by the subsystem or pathway that their identifiers have in BiGG, VMH, KEGG or MetaCyc, so a group may be only a fragment of its pathway.

reaction | equation | compartment | EC | gene rule | PMID
L-2,3,4,5-tetrahydrodipicolinate N2-acetyltransferase | Acetyl-CoA + H2O + 2,3,4,5-Tetrahydrodipicolinate → CoA + N-Acetyl-L-2-amino-6-oxopimelate | cytosol | 2.3.1.89 | WP_031567071.1 | -
E N-acetyl-L,L-diaminopimelate aminotransferase | L-Glutamate + N-Acetyl-L-2-amino-6-oxopimelate ⇌ 2-Oxoglutarate + N6-Acetyl-LL-2,6-diaminoheptanedioate | cytosol | 2.6.1.- | WP_031566829.1 | -
N-acetyl-L,L-diaminopimelate deacetylase | H2O + N6-Acetyl-LL-2,6-diaminoheptanedioate ⇌ LL-2,6-Diaminoheptanedioate + Acetate | cytosol | 3.5.1.47 | - | -

Genes: WP_031566829.1, WP_031567071.1

Subsystem: Lysine biosynthesis